Pathway: Citrate cycle (TCA cycle) - Contarinia nasturtii (swede midge)
KEGG pathway cns00020
Organism: Contarinia nasturtii (swede midge) (Eukaryotes > Animals > Insects > Diptera)
The steps and any description are KEGG's general ones. This genome's genes are matched to them by orthology.
Class: Metabolism > Carbohydrate metabolism

Citrate cycle, first carbon oxidation, oxaloacetate => 2-oxoglutarate (module M00010, complete in this genome):
1. Oxaloacetate + Acetyl-CoA <=> Citrate. Citrate + CoA <=> Acetyl-CoA + H2O + Oxaloacetate (R00351, EC 2.3.3.1). Catalysed by citrate synthase: kdn (116350565).
2. Citrate <=> Isocitrate. Citrate <=> cis-Aconitate + H2O (R01325, EC 4.2.1.3). Catalysed by aconitate hydratase: mAcon1 (116344745). Then: Isocitrate <=> cis-Aconitate + H2O (R01900, EC 4.2.1.3). Catalysed by aconitate hydratase: mAcon1. Alternatively: Citrate <=> Isocitrate (R01324, EC 4.2.1.3). Catalysed by aconitate hydratase: mAcon1.
3. Isocitrate => 2-Oxoglutarate. Isocitrate + NADP+ <=> Oxalosuccinate + NADPH + H+ (R01899, EC 1.1.1.42). Catalysed by isocitrate dehydrogenase: 116338719, Idh (116339370). Then: Oxalosuccinate <=> 2-Oxoglutarate + CO2 (R00268, EC 1.1.1.42). Catalysed by isocitrate dehydrogenase: 116338719, Idh. Alternatively: Isocitrate + NADP+ <=> 2-Oxoglutarate + CO2 + NADPH + H+ (R00267, EC 1.1.1.42). Catalysed by isocitrate dehydrogenase: 116338719, Idh. Alternatively: Isocitrate + NAD+ <=> 2-Oxoglutarate + CO2 + NADH + H+ (R00709, EC 1.1.1.41). Catalysed by isocitrate dehydrogenase (NAD+): Idh3b (116336766), Idh3g (116344643), Idh3a (116342514).

Pyruvate oxidation, pyruvate => acetyl-CoA (module M00307, complete in this genome):
1. Pyruvate + Thiamin diphosphate => 2-(alpha-Hydroxyethyl)thiamine diphosphate. Pyruvate + Thiamin diphosphate <=> 2-(alpha-Hydroxyethyl)thiamine diphosphate + CO2 (R00014, EC 1.2.4.1). Catalysed by pyruvate dehydrogenase E1 component subunit alpha: 116344804, 116342307; pyruvate dehydrogenase E1 component subunit beta: Pdhb (116345787).
2. 2-(alpha-Hydroxyethyl)thiamine diphosphate + Enzyme N6-(lipoyl)lysine <=> [Dihydrolipoyllysine-residue acetyltransferase] S-acetyldihydrolipoyllysine + Thiamin diphosphate (R03270, EC 1.2.4.1). Catalysed by pyruvate dehydrogenase E1 component subunit alpha: 116344804, 116342307; pyruvate dehydrogenase E1 component subunit beta: Pdhb.
3. [Dihydrolipoyllysine-residue acetyltransferase] S-acetyldihydrolipoyllysine <=> Acetyl-CoA + Enzyme N6-(dihydrolipoyl)lysine. Acetyl-CoA + Enzyme N6-(dihydrolipoyl)lysine <=> CoA + [Dihydrolipoyllysine-residue acetyltransferase] S-acetyldihydrolipoyllysine (R02569, EC 2.3.1.12). Catalysed by pyruvate dehydrogenase E2 component (dihydrolipoyllysine-residue acetyltransferase): muc (116343309).
  Alternative to steps 1-3: Pyruvate => Acetyl-CoA. Pyruvate + CoA + NAD+ <=> Acetyl-CoA + CO2 + NADH + H+ (R00209, EC 1.2.1.104). Catalysed by pyruvate dehydrogenase E1 component subunit alpha: 116344804, 116342307; pyruvate dehydrogenase E1 component subunit beta: Pdhb; dihydrolipoyl dehydrogenase: 116346543; pyruvate dehydrogenase E2 component (dihydrolipoyllysine-residue acetyltransferase): muc.
4. Enzyme N6-(dihydrolipoyl)lysine <=> Enzyme N6-(lipoyl)lysine. Enzyme N6-(dihydrolipoyl)lysine + NAD+ <=> Enzyme N6-(lipoyl)lysine + NADH + H+ (R07618, EC 1.8.1.4). Catalysed by dihydrolipoyl dehydrogenase: 116346543.

Citrate cycle (TCA cycle, Krebs cycle) (module M00009, partly present):
1. Acetyl-CoA + Oxaloacetate <=> Citrate. Reaction R00351 (kdn), as in step 1 of module M00010.
2. Citrate <=> Isocitrate. Reaction R01325 (mAcon1), as in step 2 of module M00010. Then: Reaction R01900 (mAcon1), as in step 2 of module M00010. Alternatively: Reaction R01324 (mAcon1), as in step 2 of module M00010.
3. Isocitrate => 2-Oxoglutarate. Reaction R01899 (116338719, Idh), as in step 3 of module M00010. Then: Reaction R00268 (116338719, Idh), as in step 3 of module M00010. Alternatively: Reaction R00267 (116338719, Idh), as in step 3 of module M00010. Alternatively: Reaction R00709 (Idh3b, Idh3g, Idh3a), as in step 3 of module M00010.
4. 2-Oxoglutarate + Enzyme N6-(lipoyl)lysine => [Dihydrolipoyllysine-residue succinyltransferase] S-succinyldihydrolipoyllysine. 2-Oxoglutarate + Thiamin diphosphate <=> 3-Carboxy-1-hydroxypropyl-ThPP + CO2 (R00621, EC 1.2.4.2). Catalysed by 2-oxoglutarate dehydrogenase E1 component: 116350934. Then: 3-Carboxy-1-hydroxypropyl-ThPP + Enzyme N6-(lipoyl)lysine <=> [Dihydrolipoyllysine-residue succinyltransferase] S-succinyldihydrolipoyllysine + Thiamin diphosphate (R03316, EC 1.2.4.2). Catalysed by 2-oxoglutarate dehydrogenase E1 component: 116350934. Alternatively: 2-Oxoglutarate + Enzyme N6-(lipoyl)lysine <=> [Dihydrolipoyllysine-residue succinyltransferase] S-succinyldihydrolipoyllysine + CO2 (R01700, EC 1.2.4.2). Catalysed by 2-oxoglutarate dehydrogenase E1 component: 116350934.
5. [Dihydrolipoyllysine-residue succinyltransferase] S-succinyldihydrolipoyllysine <=> Succinyl-CoA + Enzyme N6-(dihydrolipoyl)lysine. Succinyl-CoA + Enzyme N6-(dihydrolipoyl)lysine <=> CoA + [Dihydrolipoyllysine-residue succinyltransferase] S-succinyldihydrolipoyllysine (R02570, EC 2.3.1.61). Catalysed by 2-oxoglutarate dehydrogenase E2 component (dihydrolipoamide succinyltransferase): 116336744.
6. Enzyme N6-(dihydrolipoyl)lysine <=> Enzyme N6-(lipoyl)lysine. Reaction R07618 (116346543), as in step 4 of module M00307.
7. Succinyl-CoA <=> Succinate. GTP + Succinate + CoA <=> GDP + Orthophosphate + Succinyl-CoA (R00432, EC 6.2.1.4). Catalysed by succinyl-CoA synthetase alpha subunit: Scsalpha1 (116349912); succinyl-CoA synthetase beta subunit: ScsbetaG (116350152), 116351468, 116351476. Alternatively: ITP + Succinate + CoA <=> IDP + Orthophosphate + Succinyl-CoA (R00727, EC 6.2.1.4). Catalysed by succinyl-CoA synthetase alpha subunit: Scsalpha1; succinyl-CoA synthetase beta subunit: ScsbetaG, 116351468, 116351476.
8. Succinate <=> Fumarate. Quinone + Succinate <=> Hydroquinone + Fumarate (R02164, EC 1.3.5.1). Catalysed by succinate dehydrogenase (ubiquinone) flavoprotein subunit: SdhA (116352136); succinate dehydrogenase (ubiquinone) iron-sulfur subunit: SdhB (116346016); succinate dehydrogenase (ubiquinone) cytochrome b560 subunit: 116352496; succinate dehydrogenase (ubiquinone) membrane anchor subunit: SdhD (116338433).
9. Fumarate <=> (S)-Malate. Reaction R01082. No gene is listed for this step.
10. (S)-Malate <=> Oxaloacetate. (S)-Malate + NAD+ <=> Oxaloacetate + NADH + H+ (R00342, EC 1.1.1.37). Catalysed by malate dehydrogenase: Mdh1 (116348157); malate dehydrogenase: Mdh2 (116351157).

Further reactions:
  Acetyl-CoA + Oxaloacetate <=> Citrate. ATP + Citrate + CoA <=> ADP + Orthophosphate + Acetyl-CoA + Oxaloacetate (R00352, EC 2.3.3.8). Catalysed by ATP citrate (pro-S)-lyase: ATPCL (116352200).
  Oxaloacetate => Phosphoenolpyruvate. GTP + Oxaloacetate <=> GDP + Phosphoenolpyruvate + CO2 (R00431, EC 4.1.1.32). Catalysed by phosphoenolpyruvate carboxykinase (GTP): Pepck1 (116338890).
  Oxaloacetate => Phosphoenolpyruvate. ITP + Oxaloacetate <=> IDP + Phosphoenolpyruvate + CO2 (R00726, EC 4.1.1.32). Catalysed by phosphoenolpyruvate carboxykinase (GTP): Pepck1.
  Pyruvate => Oxaloacetate. ATP + Pyruvate + HCO3- <=> ADP + Orthophosphate + Oxaloacetate (R00344, EC 6.4.1.1). Catalysed by pyruvate carboxylase: PCB (116349445).

Modules complete in this genome:
  Citrate cycle, first carbon oxidation, oxaloacetate => 2-oxoglutarate (M00010)
  Pyruvate oxidation, pyruvate => acetyl-CoA (M00307)
